# Lipid metabolism > glycerolipid biosynthesis > phosphatidate > plastidial phosphatidate biosynthesis > glycerol-3-phosphate acyltransferase (ATS1)

Organism: Tarenaya hassleriana
Source: MapMan bin assignment (PLAZA 5.0)

Genes assigned to this bin (2):
- THA.LOC104812759
- THA.LOC104814413

Identifier: 5.2.1.1.2
Parent bin: Lipid metabolism > glycerolipid biosynthesis > phosphatidate > plastidial phosphatidate biosynthesis
